Path2Models BMID000000140914: Nitrogen metabolism
Organism: Xanthomonas albilineans (strain GPE PC73 / CFBP 7063)
7 reactions and 18 genes.
The model assigns no subsystems; reactions are grouped by the KEGG pathway of their KEGG reaction, so a group may be only a fragment of its pathway. Arrows are two-way because the pipeline did not curate directions.

1. L-Glutamate:ammonia ligase (ADP-forming) (MNXR32767_i), EC 6.3.1.2
   H(+) + L-glutamine zwitterion + ADP + phosphate ⇌ NH4(+) + ATP + L-glutamate  (intracellular)
   Genes: XALc_2094 or XALc_2096 or XALc_2372 or XALc_3093 or MetaCyc_GJN1_2087_MONOMER or MetaCyc_GJN1_2089_MONOMER or MetaCyc_GJN1_3085_MONOMER

2. L-Glutamate:NADP+ oxidoreductase (transaminating) (MNXR31609_i), EC 1.4.1.13
   H(+) + 2-oxoglutarate + L-glutamine zwitterion + NADPH ⇌ NADP(+) + 2 L-glutamate  (intracellular)
   Genes: XALc_3110 or XALc_3111 or XALc_1761 or XALc_2015 or MetaCyc_GJN1_1691_MONOMER or MetaCyc_GJN1_3109_MONOMER or MetaCyc_GJN1_3110_MONOMER

3. L-glutamate:NAD+ oxidoreductase (transaminating) (MNXR31608_i), EC 1.4.1.14
   H(+) + NADH(2-) + 2-oxoglutarate + L-glutamine zwitterion ⇌ NAD(+) + 2 L-glutamate  (intracellular)
   Genes: XALc_3110 or XALc_3111 or XALc_1761 or XALc_2015

4. L-glutamate:NAD+ oxidoreductase (deaminating) (MNXR32818_i), EC 1.4.1.2, 1.4.1.3, 1.4.1.4
   H2O + NAD(+) + L-glutamate ⇌ H(+) + NADH(2-) + NH4(+) + 2-oxoglutarate  (intracellular)
   Genes: XALc_1761 or XALc_3110 or XALc_3111 or MetaCyc_GJN1_1758_MONOMER

5. L-Glutamate:NADP+ oxidoreductase (deaminating) (MNXR33333_i), EC 1.4.1.13, 1.4.1.2, 1.4.1.3, 1.4.1.4
   H2O + NADP(+) + L-glutamate ⇌ H(+) + NH4(+) + 2-oxoglutarate + NADPH  (intracellular)
   Genes: XALc_1761 or XALc_3110 or XALc_3111 or MetaCyc_GJN1_1691_MONOMER or MetaCyc_GJN1_3109_MONOMER or MetaCyc_GJN1_3110_MONOMER

6. ethylnitronate:oxygen 2-oxidoreductase (nitrite-forming) (MNXR59104_i), EC 1.13.12.16
   H(+) + nitrite + H2O + flavin mononucleotide + acetaldehyde ⇌ FMNH2 + nitroethane + dioxygen  (intracellular)
   Genes: XALc_0950

7. carbonate hydro-lyase (carbon-dioxide-forming) (MNXR2856_i), EC 1.6.5.4, 4.2.1.1
   H(+) + bicarbonate ⇌ CO(2) + H2O  (intracellular)
   Genes: XALc_1751 or MetaCyc_GJN1_1748_MONOMER

Genes: XALc_3110, XALc_3111, XALc_1761, XALc_2015, MetaCyc_GJN1_1691_MONOMER, MetaCyc_GJN1_3109_MONOMER, MetaCyc_GJN1_3110_MONOMER, MetaCyc_GJN1_1758_MONOMER, XALc_2094, XALc_2096, XALc_2372, XALc_3093, MetaCyc_GJN1_2087_MONOMER, MetaCyc_GJN1_2089_MONOMER, MetaCyc_GJN1_3085_MONOMER, XALc_0950, XALc_1751, MetaCyc_GJN1_1748_MONOMER